Valine, leucine, and isoleucine metabolism in Mus musculus
Subsystem of iMM1865 (Mouse-GEM), a genome-scale metabolic model of Mus musculus. It holds 45 reactions and 40 genes.

reaction | equation | compartment | EC | gene rule | PMID
DHRT_ibcoa: Dihydrolipoyllysine-residue (2-methylpropanoyl)transferase, Isobutyryl-CoA forming | CoA + S-(2-Methylpropanoyl)-Dihydrolipoamide => Isobutyryl Coenzyme A + Dihydrolipoamide | mitochondrion | 2.3.1.168 | Dbt | -
ACOAD9m: 2-methylacyl-coa dehydrogenase, 2-Methylprop-2-enoyl-CoA forming | FAD + Isobutyryl Coenzyme A => FADH2 + 2-Methylprop-2-Enoyl Coenzyme A | mitochondrion | 1.3.99.3 | Acadm or Acad8 | -
ECOAH12m: Enoyl-coa hydratase, 3-Hydroxyisobutyryl-CoA forming | H2O + 2-Methylprop-2-Enoyl Coenzyme A <=> (S)-3-Hydroxyisobutyryl Coenzyme A | mitochondrion | 4.2.1.17 | Echs1 or (Hadha and Hadhb) | -
3HBCOAHLm: 3-hydroxyisobutyryl-CoA hydrolase, mitochondrial | H2O + (S)-3-Hydroxyisobutyryl Coenzyme A => H+ + CoA + 3-Hydroxy-2-Methylpropanoate | mitochondrion | 3.1.2.4 | - | -
HIBDm: 3-hydroxyisobutyrate dehydrogenase, mitochondrial | NAD+ + 3-Hydroxy-2-Methylpropanoate <=> H+ + NADH + 2-Methyl-3-Oxopropanoate | mitochondrion | 1.1.1.31 | Hibadh | -
3AIBTm: L-3-aminoisobutyrate transaminase, mitochondrial | 2-Methyl-3-Oxopropanoate + L-Glutamate <=> 2-Oxoglutarate + (S)-3-Aminoisobutyric Acid | mitochondrion | 2.6.1.40 | Abat | -
ILETAm: Isoleucine transaminase  mitochondrial | 2-Oxoglutarate + L-Isoleucine <=> L-Glutamate + 3-Methyl-2-Oxopentanoate | mitochondrion | 2.6.1.42 | Bcat2 | -
OIVD3m: 2-oxoisovalerate dehydrogenase (acylating; 3-methyl-2-oxopentanoate), mitochondrial | CoA + NAD+ + 3-Methyl-2-Oxopentanoate => CO2 + NADH + 2-Methylbutanoyl Coenzyme A | mitochondrion | 1.2.1.25 | (Dbt and Bckdhb and Bckdha and Dld) or (Dbt and Dld and Bckdhb and Bckdha) | -
ACOAD10m: 2-methylacyl-coa dehydrogenase, trans-2-Methylbut-2-enoyl-CoA forming | 2-Methylbutanoyl Coenzyme A + FAD => 2-Methylcrotonoyl Coenzyme A + FADH2 | mitochondrion | 1.3.99.3 | Acadsb or Acadm | -
ECOAH9m: Enoyl-coa hydratase, 3-Hydroxy-2-methylbutyryl-CoA forming | H2O + 2-Methylcrotonoyl Coenzyme A <=> (2S,3S)-3-Hydroxy-2-Methylbutanoyl Coenzyme A | mitochondrion | 4.2.1.17 | Echs1 or (Hadha and Hadhb) | -
HACD9m: (2S,3S)-3-hydroxy-2-methylbutanoyl-CoA:NAD+ oxidoreductase | NAD+ + (2S,3S)-3-Hydroxy-2-Methylbutanoyl Coenzyme A <=> H+ + NADH + 2-Methylacetoacetyl Coenzyme A | mitochondrion | 1.1.1.178, 1.1.1.35 | Hsd17b10 or Ehhadh or Hadh | -
ACACT10m: Acetyl-CoA C-acyltransferase | CoA + 2-Methylacetoacetyl Coenzyme A <=> Acetyl Coenzyme A + Propanoyl Coenzyme A | mitochondrion | 2.3.1.16, 2.3.1.9 | Acat1 or Hadhb or Acaa2 | -
ACILEm: Acetylation of Isoleucine | Acetyl Coenzyme A + L-Isoleucine => H+ + CoA + Acetyl Isoleucine (Chemspider Id: 9964364) | mitochondrion | - | - | -
ACLEUm: Acetylation of Leucine | Acetyl Coenzyme A + L-Leucine => H+ + CoA + N-Acetylleucine | mitochondrion | - | - | -
2M3HBUc: Formation of 2-Methyl-3-Hydroxy-Butyrate | H2O + (2S,3S)-3-Hydroxy-2-Methylbutanoyl Coenzyme A => H+ + CoA + 2-Methyl-3-Hydroxy-Butyrate | mitochondrion | - | - | -
r0603: (S)-2-Methylbutanoyl Coenzyme A:Acceptor 2, 3-Oxidoreductase Valine, Leucine And Isoleucine Degradation | 2-Methylbutanoyl Coenzyme A + Ubiquinone-10 => 2-Methylcrotonoyl Coenzyme A + Ubiquinol-10 | mitochondrion | - | (Acadm and Acadsb) or (Acadsb and Acads) | -
LEUTAm: Leucine transaminase  mitochondrial | 2-Oxoglutarate + L-Leucine <=> L-Glutamate + 4-Methyl-2-Oxopentanoate | mitochondrion | 2.6.1.42, 2.6.1.6, 2.6.1.67 | Bcat2 | -
OIVD1m: 2-oxoisovalerate dehydrogenase (acylating; 4-methyl-2-oxopentaoate), mitochondrial | CoA + NAD+ + 4-Methyl-2-Oxopentanoate => CO2 + NADH + Isovaleryl Coenzyme A | mitochondrion | 1.2.1.25 | (Dbt and Bckdhb and Bckdha and Dld) or (Dbt and Dld and Bckdhb and Bckdha) | -
ACOAD8m: Isovaleryl-coa dehydrogenase | FAD + Isovaleryl Coenzyme A => FADH2 + 3-Methylbut-2-Enoyl Coenzyme A | mitochondrion | 1.3.8.4, 1.3.8.7, 1.3.99.10 | Ivd | -
MCCCrm: Methylcrotonoyl-CoA carboxylase, mitochondrial | ATP + Bicarbonate + 3-Methylbut-2-Enoyl Coenzyme A => H+ + ADP + Orthophosphate + Trans-3-Methylglutaconyl Coenzyme A | mitochondrion | 6.4.1.4 | Mccc1 and Mccc2 | -
MGCHrm: Methylglutaconyl-coa hydratase | H2O + Trans-3-Methylglutaconyl Coenzyme A <=> Hydroxymethylglutaryl Coenzyme A | mitochondrion | 4.2.1.18 | Auh | -
3MGLUTACc: Formation of 3-Methyl-Glutaconate | H2O + Trans-3-Methylglutaconyl Coenzyme A => H+ + CoA + 3-Methyl-Glutaconate | mitochondrion | - | - | -
r0655: 3-Methylbutanoyl Coenzyme A: (Acceptor) 2, 3-Oxidoreductase Valine, Leucine And Isoleucine Degradation | Isovaleryl Coenzyme A + Ubiquinone-10 => 3-Methylbut-2-Enoyl Coenzyme A + Ubiquinol-10 | mitochondrion | - | Acadm or Ivd | -
VALTAim: Valine transaminase  mitochondiral | 2-Oxoglutarate + L-Valine <=> L-Glutamate + 3-Methyl-2-Oxobutanoate | mitochondrion | 2.6.1.42, 2.6.1.6 | Bcat2 | -
OIVD2m: 2-oxoisovalerate dehydrogenase (acylating; 3-methyl-2-oxobutanoate), mitochondrial | CoA + NAD+ + 3-Methyl-2-Oxobutanoate => CO2 + NADH + Isobutyryl Coenzyme A | mitochondrion | 1.2.1.25 | (Dbt and Bckdhb and Bckdha and Dld) or (Dbt and Dld and Bckdhb and Bckdha) | -
r0560: 2-Methylpropanoyl Coenzyme A:Oxygen 2, 3-Oxidoreductase Valine, Leucine And Isoleucine Degradation | Isobutyryl Coenzyme A + Ubiquinone-10 => 2-Methylprop-2-Enoyl Coenzyme A + Ubiquinol-10 | mitochondrion | - | Acads | -
r0669: (S)-3-Hydroxyisobutyryl Coenzyme A Hydro-Lyase Valine, Leucine And Isoleucine Degradation | H2O + 2-Methylprop-2-Enoyl Coenzyme A => 3-Hydroxyisobutyryl Coenzyme A | mitochondrion | - | Hadha and Ehhadh and Echs1 | -
MMSAD1m: Methylmalonate-semialdehyde dehydrogenase | CoA + NAD+ + 2-Methyl-3-Oxopropanoate => CO2 + NADH + Propanoyl Coenzyme A | mitochondrion | 1.2.1.27 | Aldh6a1 | -
MMTSADm: Malonate-semialdehyde dehydrogenase (acetylating), mitochondrial | CoA + NAD+ + 2-Methyl-3-Oxopropanoate => H+ + NADH + (R)-Methylmalonyl Coenzyme A | mitochondrion | 1.2.1.18 | - | -
MMEm: Methylmalonyl-CoA epimerase/racemase | (R)-Methylmalonyl Coenzyme A <=> (S)-Methylmalonyl Coenzyme A | mitochondrion | 5.1.99.1 | Mcee | -
MMCDm: Methylmalonyl-CoA decarboxylase, mitochondrial | H+ + (S)-Methylmalonyl Coenzyme A => CO2 + Propanoyl Coenzyme A | mitochondrion | 4.1.1.41, 4.1.1.9 | Mlycd | -
r0571: (S)-Methylmalonyl-CoA hydrolase Propanoate metabolism EC:3.1.2.17 | H2O + (S)-Methylmalonyl Coenzyme A <=> H+ + CoA + Methylmalonate | mitochondrion | 3.1.2.17 | - | -
r0643: (S)-Methylmalonate semialdehyde:NAD+ oxidoreductase Valine, leucine and isoleucine degradation EC:1.2.1.3 | H2O + NAD+ + 2-Methyl-3-Oxopropanoate <=> 2 H+ + NADH + Methylmalonate | mitochondrion | 1.2.1.3 | Aldh3a2 or Aldh2 or Aldh1b1 or Aldh9a1 or Aldh7a1 | -
MMMm: Methylmalonyl-CoA mutase | (R)-Methylmalonyl Coenzyme A <=> Succinyl Coenzyme A | mitochondrion | 5.4.99.2 | Mmut | -
OCOAT1m: 3-oxoacid CoA-transferase | Acetoacetate + Succinyl Coenzyme A => Acetoacetyl Coenzyme A + Succinate | mitochondrion | 2.8.3.5 | Oxct1 or Oxct2b | -
PHACGLYc: Glycine N-Acyltransferase, Phenylacetate | Glycine + Phenylacetyl Coenzyme A => H+ + CoA + Phenylacetylglycine | cytoplasm | - | - | -
ILETA: Isoleucine transaminase | 2-Oxoglutarate + L-Isoleucine <=> L-Glutamate + 3-Methyl-2-Oxopentanoate | cytoplasm | 2.6.1.42 | Bcat1 | -
2H3MVc: Formation of 2-Hydroxy-3-Methyl-Valerate | H+ + NADH + 3-Methyl-2-Oxopentanoate <=> NAD+ + 2-Hydroxy-3-Methyl-Valerate | cytoplasm | - | (Ldhb and Ldha) or Ldhal6b or Ldha or Ldhb or Ldhc or Uevld | -
LEUTA: Leucine transaminase | 2-Oxoglutarate + L-Leucine <=> L-Glutamate + 4-Methyl-2-Oxopentanoate | cytoplasm | 2.6.1.42, 2.6.1.6, 2.6.1.67 | Bcat1 | -
RE1266C_1: RE1266C | Oxygen + 4-Methyl-2-Oxopentanoate => H+ + CO2 + Beta-Hydroxy-Beta-Methylbutyrate | cytoplasm | - | - | -
VALTA: Valine transaminase | 2-Oxoglutarate + L-Valine <=> L-Glutamate + 3-Methyl-2-Oxobutanoate | cytoplasm | 2.6.1.42, 2.6.1.6 | Bcat1 | -
2HIVc: Formation of 2-Hydroxy-Isovalerate | H+ + NADH + 3-Methyl-2-Oxobutanoate <=> NAD+ + 2-Hydroxy-Isovalerate | cytoplasm | - | (Ldhb and Ldha) or Ldhal6b or Ldha or Ldhb or Ldhc or Uevld | -
3H3MGLTc: Formation of 3-Hydroxy-3-Methyl-Glutarate | H2O + Hydroxymethylglutaryl Coenzyme A => H+ + CoA + 3-Hydroxy-3-Methyl-Glutarate | cytoplasm | - | - | -
3MGLUTRc: Formation of 3-Methyl-Glutarate | H+ + NADPH + 3-Methyl-Glutaconate => NADP+ + 3-Methyl-Glutarate | cytoplasm | - | - | -
3HIVAcm: Formation of 3-Hydroxy-Isovalerate | H2O + 3-Hydroxyisovaleryl Coenzyme A => H+ + CoA + 3-Hydroxyisovaleric Acid | mitochondrion | - | - | -

Genes: Abat, Acat1, Hadhb, Acaa2, Acadsb, Acadm, Ivd, Acad8, Echs1, Hadha, Hsd17b10, Ehhadh, Hadh, Hibadh, Bcat2, Mccc1, Mccc2, Auh, Mlycd, Mcee, Mmut, Aldh6a1, Oxct1, Oxct2b, Dbt, Bckdhb, Bckdha, Dld, Acads, Aldh3a2, Aldh2, Aldh1b1, Aldh9a1, Aldh7a1, Bcat1, Ldhb, Ldha, Ldhal6b, Ldhc, Uevld